Organism: Zostera marina
Source: MapMan bin assignment (PLAZA 5.0)

Genes assigned to this bin (10):
Zosma03g03830 Zosma01g17200 Zosma02g00230 Zosma01g39760 Zosma02g17740 Zosma01g17300 Zosma05g03170 Zosma06g09200 Zosma01g17270 Zosma05g08120

MapMan bin: RNA biosynthesis > transcriptional regulation > transcription factor (ARR-B)
Identifier: 15.5.23
Parent bin: RNA biosynthesis > transcriptional regulation
